Protoheme biosynthesis in Penicillium expansum

Class: Porphyrin-containing compound metabolism. Proteins placed by automatic annotation (unreviewed entries).

Sub-pathway: protoheme from protoporphyrin-IX
Step 1 of 1: protoporphyrin ferrochelatase (EC 4.98.1.1). Genes: PEX2_073490 (A0A0A2JUX0)
  heme b + 2 H(+) = protoporphyrin IX + Fe(2+) [RHEA:22584]
